Pathway: Folate biosynthesis - Sphingopyxis sp. J-6
KEGG pathway spjj00790
Organism: Sphingopyxis sp. J-6 (Prokaryotes > Bacteria > Alphaproteobacteria > Sphingopyxis)
Genes are placed on KEGG's reference pathway by orthology. The organism may not use every step.
Class: Metabolism > Metabolism of cofactors and vitamins

Molybdenum cofactor biosynthesis, GTP => molybdenum cofactor (module M00880, complete in this genome):
1) GTP => (8S)-3',8-Cyclo-7,8-dihydroguanosine 5'-triphosphate. GTP + S-Adenosyl-L-methionine + Reduced acceptor <=> (8S)-3',8-Cyclo-7,8-dihydroguanosine 5'-triphosphate + 5'-Deoxyadenosine + L-Methionine + Acceptor (R09394, EC 4.1.99.22). Catalysed by GTP 3',8-cyclase: moaA (V6U71_15970).
2) (8S)-3',8-Cyclo-7,8-dihydroguanosine 5'-triphosphate => Precursor Z. (8S)-3',8-Cyclo-7,8-dihydroguanosine 5'-triphosphate + H2O <=> Precursor Z + Diphosphate (R11372, EC 4.6.1.17). Catalysed by cyclic pyranopterin monophosphate synthase: moaC (V6U71_08580).
3) Precursor Z => Molybdopterin. Precursor Z + 2 Thiocarboxy-[sulfur-carrier protein] <=> Molybdopterin + 2 Sulfur-carrier protein (R09395, EC 2.8.1.12). Catalysed by molybdopterin synthase catalytic subunit: V6U71_08480.
4) Molybdopterin => Adenylated molybdopterin. ATP + Molybdopterin <=> Diphosphate + Adenylated molybdopterin (R09726, EC 2.7.7.75). Catalysed by molybdopterin adenylyltransferase: moaB (V6U71_08680).
5) Adenylated molybdopterin => Molybdoenzyme molybdenum cofactor. Adenylated molybdopterin + Molybdate <=> Molybdoenzyme molybdenum cofactor + AMP + H2O (R09735, EC 2.10.1.1). Catalysed by molybdopterin molybdotransferase: V6U71_08575.

Tetrahydrofolate biosynthesis, GTP => THF (module M00126, partly present):
1) GTP => Formamidopyrimidine nucleoside triphosphate. GTP + H2O <=> Formamidopyrimidine nucleoside triphosphate (R00428, EC 3.5.4.16). Catalysed by GTP cyclohydrolase IA: folE (V6U71_05375), folE (V6U71_13500).
2) Formamidopyrimidine nucleoside triphosphate => 2,5-Diaminopyrimidine nucleoside triphosphate. Formamidopyrimidine nucleoside triphosphate + H2O <=> 2,5-Diaminopyrimidine nucleoside triphosphate + Formate (R05046, EC 3.5.4.16). Catalysed by GTP cyclohydrolase IA: folE.
3) 2,5-Diaminopyrimidine nucleoside triphosphate <=> 2,5-Diamino-6-(5'-triphosphoryl-3',4'-trihydroxy-2'-oxopentyl)-amino-4-oxopyrimidine (R05048, EC 3.5.4.16). Catalysed by GTP cyclohydrolase IA: folE.
4) 2,5-Diamino-6-(5'-triphosphoryl-3',4'-trihydroxy-2'-oxopentyl)-amino-4-oxopyrimidine => 7,8-Dihydroneopterin 3'-triphosphate. 7,8-Dihydroneopterin 3'-triphosphate + H2O <=> 2,5-Diamino-6-(5'-triphosphoryl-3',4'-trihydroxy-2'-oxopentyl)-amino-4-oxopyrimidine (R04639, EC 3.5.4.16). Catalysed by GTP cyclohydrolase IA: folE.
5) 7,8-Dihydroneopterin 3'-triphosphate => Dihydroneopterin phosphate. Reaction R04638. No gene is listed for this step.
6) Dihydroneopterin phosphate => 7,8-Dihydroneopterin. Reaction R04621. No gene is listed for this step.
Alternative to steps 5-6: 7,8-Dihydroneopterin 3'-triphosphate => 7,8-Dihydroneopterin. 7,8-Dihydroneopterin 3'-triphosphate + 3 H2O <=> 7,8-Dihydroneopterin + 3 Orthophosphate (R04620, EC 3.1.3.1). Catalysed by alkaline phosphatase D: V6U71_07110, V6U71_07555, V6U71_07695, V6U71_17695.
7) 7,8-Dihydroneopterin => 6-(Hydroxymethyl)-7,8-dihydropterin. Reaction R03504. No gene is listed for this step.
8) 6-(Hydroxymethyl)-7,8-dihydropterin => 6-Hydroxymethyl-7,8-dihydropterin diphosphate. ATP + 6-(Hydroxymethyl)-7,8-dihydropterin <=> AMP + 6-Hydroxymethyl-7,8-dihydropterin diphosphate (R03503, EC 2.7.6.3). Catalysed by 2-amino-4-hydroxy-6-hydroxymethyldihydropteridine diphosphokinase: folK (V6U71_09510).
9) From the product of step 7: 6-(Hydroxymethyl)-7,8-dihydropterin => Dihydropteroate. 6-(Hydroxymethyl)-7,8-dihydropterin + 4-Aminobenzoate <=> Dihydropteroate + H2O (R03066, EC 2.5.1.15). Catalysed by dihydropteroate synthase: folP (V6U71_10875).
10) From the product of step 8: 6-Hydroxymethyl-7,8-dihydropterin diphosphate => Dihydropteroate. 6-Hydroxymethyl-7,8-dihydropterin diphosphate + 4-Aminobenzoate <=> Diphosphate + Dihydropteroate (R03067, EC 2.5.1.15). Catalysed by dihydropteroate synthase: folP.
11) Dihydropteroate => Dihydrofolate. ATP + Dihydropteroate + L-Glutamate <=> ADP + Orthophosphate + Dihydrofolate (R02237, EC 6.3.2.12, 6.3.2.17). Catalysed by dihydrofolate synthase / folylpolyglutamate synthase: V6U71_09790.
12) Dihydrofolate <=> Tetrahydrofolate. Tetrahydrofolate + NAD+ <=> Dihydrofolate + NADH + H+ (R00936, EC 1.5.1.3). Catalysed by dihydrofolate reductase: V6U71_18350. Alternatively: Tetrahydrofolate + NADP+ <=> Dihydrofolate + NADPH + H+ (R00939, EC 1.5.1.3). Catalysed by dihydrofolate reductase: V6U71_18350.

PreQ1 biosynthesis, GTP => 7-Aminomethyl-7-deazaguanine (module M00988, partly present):
1) GTP => Formamidopyrimidine nucleoside triphosphate. Reaction R00428 (folE), as in step 1 of module M00126.
2) Formamidopyrimidine nucleoside triphosphate => 2,5-Diaminopyrimidine nucleoside triphosphate. Reaction R05046 (folE), as in step 2 of module M00126.
3) 2,5-Diaminopyrimidine nucleoside triphosphate => 2,5-Diamino-6-(5'-triphosphoryl-3',4'-trihydroxy-2'-oxopentyl)-amino-4-oxopyrimidine. Reaction R05048 (folE), as in step 3 of module M00126.
4) 2,5-Diamino-6-(5'-triphosphoryl-3',4'-trihydroxy-2'-oxopentyl)-amino-4-oxopyrimidine => 7,8-Dihydroneopterin 3'-triphosphate. Reaction R04639 (folE), as in step 4 of module M00126.
5) 7,8-Dihydroneopterin 3'-triphosphate => 6-Carboxy-5,6,7,8-tetrahydropterin. Reaction R09959. No gene is listed for this step.
6) 6-Carboxy-5,6,7,8-tetrahydropterin => 7-Carboxy-7-carbaguanine. 6-Carboxy-5,6,7,8-tetrahydropterin <=> 7-Carboxy-7-carbaguanine + Ammonia (R10002, EC 4.3.99.3). Catalysed by 7-carboxy-7-deazaguanine synthase: queE (V6U71_10645).
7) 7-Carboxy-7-carbaguanine => 7-Cyano-7-carbaguanine. 2 ATP + Ammonia + 7-Carboxy-7-carbaguanine <=> 2 AMP + 2 Diphosphate + 7-Cyano-7-carbaguanine (R09978, EC 6.3.4.20). Catalysed by 7-cyano-7-deazaguanine synthase: queC (V6U71_10650).
8) 7-Cyano-7-carbaguanine => 7-Aminomethyl-7-carbaguanine. 7-Aminomethyl-7-carbaguanine + 2 NADP+ <=> 7-Cyano-7-carbaguanine + 2 NADPH + 2 H+ (R07605, EC 1.7.1.13). Catalysed by 7-cyano-7-deazaguanine reductase: queF (V6U71_00240).

Further reactions:
GTP => 2,5-Diamino-6-(5-phospho-D-ribosylamino)pyrimidin-4(3H)-one. GTP + 4 H2O <=> Formate + 2,5-Diamino-6-(5-phospho-D-ribosylamino)pyrimidin-4(3H)-one + 2 Orthophosphate (R00425, EC 3.5.4.25). Catalysed by GTP cyclohydrolase II: ribA (V6U71_18665); 3,4-dihydroxy 2-butanone 4-phosphate synthase / GTP cyclohydrolase II: ribB (V6U71_05195), ribB (V6U71_20510).
Dihydrofolate <=> Folate. Dihydrofolate + NAD+ <=> Folate + NADH + H+ (R02235, EC 1.5.1.3). Catalysed by dihydrofolate reductase: V6U71_18350.
Folate => Tetrahydrofolate. Tetrahydrofolate + 2 NAD+ <=> Folate + 2 NADH + 2 H+ (R00937, EC 1.5.1.3). Catalysed by dihydrofolate reductase: V6U71_18350.
Tetrahydrofolate <=> THF-L-glutamate. ATP + Tetrahydrofolate + L-Glutamate <=> ADP + Orthophosphate + THF-L-glutamate (R00942, EC 6.3.2.17). Catalysed by dihydrofolate synthase / folylpolyglutamate synthase: V6U71_09790.
Folate => Tetrahydrofolate. Tetrahydrofolate + 2 NADP+ <=> Folate + 2 NADPH + 2 H+ (R00940, EC 1.5.1.3). Catalysed by dihydrofolate reductase: V6U71_18350.
Dihydrofolate <=> Folate. Dihydrofolate + NADP+ <=> Folate + NADPH + H+ (R02236, EC 1.5.1.3). Catalysed by dihydrofolate reductase: V6U71_18350.
Tetrahydrobiopterin => 4a-Hydroxytetrahydrobiopterin. L-Phenylalanine + Tetrahydrobiopterin + Oxygen <=> L-Tyrosine + 4a-Hydroxytetrahydrobiopterin (R07211, EC 1.14.16.1). Catalysed by phenylalanine-4-hydroxylase: phhA (V6U71_07160), phhA (V6U71_16165), phhA (V6U71_17825).
4a-Hydroxytetrahydrobiopterin => Dihydrobiopterin. 4a-Hydroxytetrahydrobiopterin <=> Dihydrobiopterin + H2O (R04734, EC 4.2.1.96). Catalysed by 4a-hydroxytetrahydrobiopterin dehydratase: V6U71_14140.
7,8-Dihydrobiopterin => Tetrahydrobiopterin. Tetrahydrobiopterin + NADP+ <=> 7,8-Dihydrobiopterin + NADPH + H+ (R11765, EC 1.5.1.3). Catalysed by dihydrofolate reductase: V6U71_18350.
Molybdoenzyme molybdenum cofactor => Guanylyl molybdenum cofactor. Molybdoenzyme molybdenum cofactor + GTP <=> Guanylyl molybdenum cofactor + Diphosphate (R11581, EC 2.7.7.77). Catalysed by molybdenum cofactor guanylyltransferase: V6U71_06380.
Molybdoenzyme molybdenum cofactor => Cytidylyl molybdenum cofactor. Molybdoenzyme molybdenum cofactor + CTP <=> Cytidylyl molybdenum cofactor + Diphosphate (R11582, EC 2.7.7.76). Catalysed by molybdenum cofactor cytidylyltransferase: V6U71_03630, V6U71_15615.
Chorismate => 4-Amino-4-deoxychorismate. Chorismate + L-Glutamine <=> 4-Amino-4-deoxychorismate + L-Glutamate (R01716, EC 2.6.1.85). Catalysed by para-aminobenzoate synthetase / 4-amino-4-deoxychorismate lyase: pabB (V6U71_17415).
4-Amino-4-deoxychorismate => 4-Aminobenzoate. 4-Amino-4-deoxychorismate <=> 4-Aminobenzoate + Pyruvate (R05553, EC 4.1.3.38). Catalysed by para-aminobenzoate synthetase / 4-amino-4-deoxychorismate lyase: pabB.
THF-polyglutamate <=> THF-polyglutamate. ATP + THF-polyglutamate(n) + L-Glutamate <=> ADP + Orthophosphate + THF-polyglutamate(n+1) (R04241, EC 6.3.2.17). Catalysed by dihydrofolate synthase / folylpolyglutamate synthase: V6U71_09790.

Modules complete in this genome:
Molybdenum cofactor biosynthesis, GTP => molybdenum cofactor (M00880)
